Threonine and Lysine Metabolism in Paludisphaera borealis PX4
Subsystem of EMBL GEMs Paludisphaera borealis PX4, a genome-scale metabolic model of Paludisphaera borealis PX4. It holds 13 reactions and 16 genes.
The model file names no subsystems; reactions are grouped by the subsystem or pathway that their identifiers have in BiGG, VMH, KEGG or MetaCyc, so a group may be only a fragment of its pathway.

- L-Aspartate + ATP <-> 4-Phospho-L-aspartate + ADP in the cytosol. Aspartate kinase (EC 2.7.2.4), encoded by WP_076347030.1.
- L-Aspartate 4-semialdehyde + NADP+ + Phosphate <-> 4-Phospho-L-aspartate + H+ + NADPH in the cytosol. Aspartate-semialdehyde dehydrogenase (EC 1.2.1.11), encoded by WP_076351376.1.
- L-Allo-threonine + NADP+ <-> L-2-Amino-3-oxobutanoate + H+ + NADPH in the cytosol. L-allo-threonine dehydrogenase (EC 1.1.1.381), encoded by WP_076348388.1.
- L-Homoserine + NADP+ <-> L-Aspartate 4-semialdehyde + H+ + NADPH in the cytosol. Homoserine dehydrogenase (NADPH) (EC 1.1.1.3), encoded by WP_076350589.1.
- L-Aspartate 4-semialdehyde + Pyruvate -> 2,3-Dihydrodipicolinate + H+ + 2 H2O in the cytosol. Dihydrodipicolinate synthase, encoded by WP_076350183.1 or WP_076351484.1 or WP_083714045.1.
- 2,3-Dihydrodipicolinate + H+ + NADPH -> NADP+ + 2,3,4,5-Tetrahydrodipicolinate in the cytosol. Dihydrodipicolinate reductase (NADPH) (EC 1.3.1.26), encoded by WP_076344543.1.
- H2O + Succinyl-CoA + 2,3,4,5-Tetrahydrodipicolinate -> CoA + N-Succinyl-2-L-amino-6-oxoheptanedioate in the cytosol. Tetrahydrodipicolinate succinylase (EC 2.3.1.117), encoded by WP_076344176.1.
- 2-Oxoglutarate + N-Succinyl-LL-2,6-diaminoheptanedioate <-> L-Glutamate + N-Succinyl-2-L-amino-6-oxoheptanedioate in the cytosol. Succinyldiaminopimelate transaminase (EC 2.6.1.17), encoded by WP_076346524.1 or WP_076350496.1.
- ATP + L-Homoserine -> ADP + H+ + O-Phospho-L-homoserine in the cytosol. Homoserine kinase (EC 2.7.1.39), no gene assigned.
- H2O + O-Phospho-L-homoserine -> Phosphate + L-Threonine in the cytosol. Threonine synthase (EC 4.2.3.1), encoded by WP_076344541.1.
- H2O + N-Succinyl-LL-2,6-diaminoheptanedioate -> LL-2,6-Diaminoheptanedioate + Succinate in the cytosol. Succinyl-diaminopimelate desuccinylase (EC 3.5.1.18), encoded by WP_076345494.1 or WP_076349544.1.
- LL-2,6-Diaminoheptanedioate <-> Meso-2,6-Diaminoheptanedioate in the cytosol. Diaminopimelate epimerase (EC 5.1.1.7), encoded by WP_076349528.1.
- Meso-2,6-Diaminoheptanedioate + H+ -> CO2 + L-Lysine in the cytosol. Diaminopimelate decarboxylase (EC 4.1.1.20), encoded by WP_076346998.1.